L-ascorbate biosynthesis in Nicotiana attenuata

Class: Cofactor biosynthesis. Proteins placed by automatic annotation (unreviewed entries).

Member: L-gulonolactone oxidase (EC 1.1.3.8). Genes: GULLO3 (A4A49_00591, A0A1J6I8M8), GULLO6_0 (A4A49_61647, A0A1J6J1X9), GULLO6_1 (A4A49_24189, A0A1J6L6L1)
  L-gulono-1,4-lactone + O2 = L-ascorbate + H2O2 + H(+) [RHEA:32363]
